# SCNN1D
Organism: Homo sapiens
Evidence: text mining, prediction, high-throughput screens or automatic expansion of pathway diagrams; not curated as such by hand
Identifier: P51172
Protein name: Epithelial sodium channel subunit delta

Text-mined or predicted regulation:
1. CTCF (Transcriptional repressor CTCF) regulates transcription of SCNN1D [PAZAR, DoRothEA confidence D; PMID 20219941, 21795385]
2. HNF4A (Hepatocyte nuclear factor 4-alpha) regulates transcription of SCNN1D [PAZAR, DoRothEA confidence D; PMID 21646355]
3. MITF (Microphthalmia-associated transcription factor) regulates transcription of SCNN1D [PAZAR, DoRothEA confidence D; PMID 21258399]
4. Transcription factors without a cited paper, each regulates transcription of SCNN1D: EGR1, TFAP2C [PAZAR, DoRothEA confidence D]